# Cellular respiration > tricarboxylic acid cycle > 2-oxoglutarate dehydrogenase complex

Organism: Saccharum spontaneum
Source: MapMan bin assignment (PLAZA 5.0)

Cellular respiration > tricarboxylic acid cycle > 2-oxoglutarate dehydrogenase complex > component E1 (6):
Sspon.05G0012790-1A, Sspon.05G0012790-2B, Sspon.05G0012790-3C, Sspon.05G0012790-4D, Sspon.08G0000150-1A, Sspon.08G0000180-1A

Cellular respiration > tricarboxylic acid cycle > 2-oxoglutarate dehydrogenase complex > component E2 (7):
Sspon.05G0004840-2B, Sspon.05G0004840-3D, Sspon.05G0004890-1A, Sspon.05G0012560-1A, Sspon.05G0012560-2B, Sspon.05G0012560-3C, Sspon.05G0012560-4D

Cellular respiration > tricarboxylic acid cycle > 2-oxoglutarate dehydrogenase complex > dihydrolipoamide dehydrogenase component E3 (4):
- Sspon.03G0014960-1P
- Sspon.03G0014960-3C
- Sspon.03G0014960-2B
- Sspon.03G0014960-1A

Identifier: 2.3.4
Parent bin: Cellular respiration > tricarboxylic acid cycle
Child terms with annotated genes: Cellular respiration > tricarboxylic acid cycle > 2-oxoglutarate dehydrogenase complex > component E1 (6); Cellular respiration > tricarboxylic acid cycle > 2-oxoglutarate dehydrogenase complex > component E2 (7); Cellular respiration > tricarboxylic acid cycle > 2-oxoglutarate dehydrogenase complex > dihydrolipoamide dehydrogenase component E3 (4)
